# Multi-process regulation > calcium-dependent signalling > CBL-CIPK calcium sensor and kinase complex > CBL-dependent protein kinase (CIPK)

Organism: Oryza brachyantha
Source: MapMan bin assignment (PLAZA 5.0)

Genes assigned to this bin (29):
- LOC102699786 (CBL-interacting protein kinase 18)
- LOC102700504 (CBL-interacting protein kinase 9)
- LOC102702145 (CBL-interacting protein kinase 15)
- LOC102703945 (CBL-interacting protein kinase 10)
- LOC102704263 (CBL-interacting protein kinase 21)
- LOC102706007 (CBL-interacting protein kinase 17)
- LOC102706666 (CBL-interacting protein kinase 25-like)
- LOC102708655 (putative CBL-interacting protein kinase 13)
- LOC102708933 (CBL-interacting protein kinase 5)
- LOC102709631 (CBL-interacting protein kinase 31)
- LOC102709989 (CBL-interacting serine/threonine-protein kinase 21)
- LOC102711381 (CBL-interacting protein kinase 32)
- LOC102713102 (CBL-interacting protein kinase 2)
- LOC102714106 (CBL-interacting protein kinase 24)
- LOC102715165 (CBL-interacting protein kinase 8)
- LOC102717956 (CBL-interacting protein kinase 26)
- LOC102718129 (CBL-interacting protein kinase 32-like)
- LOC102718964 (CBL-interacting protein kinase 1)
- LOC102721290 (CBL-interacting protein kinase 3)
- LOC102721312 (CBL-interacting protein kinase 15-like)
- LOC102721932 (CBL-interacting protein kinase 28)
- OB01G40550
- OB01G40560
- OB05G30180
- OB07G12450
- OB07G31770
- OB08G23620
- OB09G16980
- OB09G17000

Identifier: 27.7.6.2
Parent bin: Multi-process regulation > calcium-dependent signalling > CBL-CIPK calcium sensor and kinase complex
